EMBL GEMs Dactylosporangium aurantiacum NRRL B 8018: 4 hydroxyphenylacetate catabolism
Organism: Dactylosporangium aurantiacum NRRL B 8018
3 reactions and 4 genes.
The model file names no subsystems; reactions are grouped by the subsystem or pathway that their identifiers have in BiGG, VMH, KEGG or MetaCyc, so a group may be only a fragment of its pathway.

1. 3 4 dihydroxyphenylacetate 2 3 dioxygenase, EC 1.13.11.15
   O2 + 3-4-Dihydroxyphenylacetate -> H+ + 2-Hydroxy-5-carboxymethylmuconate-Semialdehyde  (cytosol)

2. 4 carboxy 2 hydroxymuconate 6 semialdehyde dehydrogenase, EC 1.2.1.60
   H2O + NAD+ + 2-Hydroxy-5-carboxymethylmuconate-Semialdehyde -> 2 H+ + NADH + 5-Carboxymethyl-2-hydroxymuconate  (cytosol)
   Genes: WP_033365685.1 or WP_033367188.1

3. 5 carboxy 2 oxohept 3 enedioate decarboxylation
   H+ + 5-Carboxy-2-oxohept-3-enedioate -> CO2 + 2-Hydroxyhepta-2-4-dienedioate  (cytosol)
   Genes: WP_033358880.1 or WP_081970427.1

Genes: WP_033365685.1, WP_033367188.1, WP_033358880.1, WP_081970427.1